One subsystem of EMBL GEMs Rubrimonas cliftonensis DSM 15345, a genome-scale metabolic model of Rubrimonas cliftonensis DSM 15345: 25 reactions and 16 genes.
The model file names no subsystems; reactions are grouped by the subsystem or pathway that their identifiers have in BiGG, VMH, KEGG or MetaCyc, so a group may be only a fragment of its pathway.

1. Murein D,D-endopeptidase (murein5px4p) (periplasm)
   H2O + Two disacharide linked murein units, pentapeptide crosslinked tetrapeptide (A2pm->D-ala) (middle of chain) -> Two linked disacharide pentapeptide and tetrapeptide murein units (uncrosslinked, middle of chain)  (periplasm)
   Genes: WP_093247462.1 or WP_093253326.1

2. Murein D,D-endopeptidase (murein4px4px4p) (periplasm)
   H2O + Three disacharide linked murein units (tetrapeptide crosslinked tetrapeptide (A2pm->D-ala) & tetrapeptide corsslinked tetrapeptide (A2pm->D-ala)) (middle of chain) -> Three disacharide linked murein units (tetrapeptide crosslinked tetrapeptide (A2pm->D-ala), one uncrosslinked tetrapaptide) (middle of chain)  (periplasm)
   Genes: WP_093247462.1 or WP_093253326.1

3. Murein lytic transglycosylase (murein4px4p4p) (periplasm)
   Three disacharide linked murein units (tetrapeptide crosslinked tetrapeptide (A2pm->D-ala), one uncrosslinked tetrapaptide) (middle of chain) -> N-Acetyl-D-glucosamine(anhydrous)N-Acetylmuramyl-tetrapeptide + Two disacharide linked murein units, tetrapeptide corsslinked tetrapeptide (A2pm->D-ala) (middle of chain)  (periplasm)
   Genes: WP_093247735.1 or WP_093255033.1 or WP_093256836.1

4. N-Acetyl-D-glucosamine(anhydrous)N-Acetylmuramyl-tetrapeptide amidase (periplasm)
   N-Acetyl-D-glucosamine(anhydrous)N-Acetylmuramyl-tetrapeptide + H2O -> L-alanine-D-glutamate-meso-2,6-diaminoheptanedioate-D-alanine + N-Acetyl-D-glucosamine(anhydrous)N-Acetylmuramic acid  (periplasm)
   Genes: WP_093251240.1 or WP_093253069.1

5. GlcNAc-anhMurNAc tetrapeptide transport in via proton symport (periplasm)
   N-Acetyl-D-glucosamine(anhydrous)N-Acetylmuramyl-tetrapeptide [periplasm] + H+ [periplasm] -> N-Acetyl-D-glucosamine(anhydrous)N-Acetylmuramyl-tetrapeptide [cytosol] + H+ [cytosol]

6. N-Acetyl-D-glucosamine(anhydrous)N-Acetylmuramyl-tetrapeptide amidase
   N-Acetyl-D-glucosamine(anhydrous)N-Acetylmuramyl-tetrapeptide + H2O -> L-alanine-D-glutamate-meso-2,6-diaminoheptanedioate-D-alanine + N-Acetyl-D-glucosamine(anhydrous)N-Acetylmuramic acid  (cytosol)
   Genes: WP_093251240.1 or WP_093253069.1 or WP_093254951.1

7. Tetrapeptide L,D-carboxypeptidase
   L-alanine-D-glutamate-meso-2,6-diaminoheptanedioate-D-alanine + H2O -> L-alanine-D-glutamate-meso-2,6-diaminoheptanedioate + D-Alanine  (cytosol)

8. L-alanyl-gamma-D-glutamyl-meso-diaminopimelate hydrolase
   L-alanine-D-glutamate-meso-2,6-diaminoheptanedioate + H2O -> Meso-2,6-Diaminoheptanedioate + L-alanine-D-glutamate  (cytosol)

9. L-alanyl-gamma-glutamate epimerase, EC 5.1.1.20
   L-alanine-D-glutamate <-> L-alanine-L-glutamate  (cytosol)
   Genes: WP_093252163.1

10. L-alanyl-gamma-L-glutamate peptidase, EC 3.4.13.18
   L-alanine-L-glutamate + H2O -> L-Alanine + L-Glutamate  (cytosol)

11. N-Acetyl-D-glucosamine(anhydrous)N-Acetylmuramyl beta -1,4-N-acetylglucosaminidase
   N-Acetyl-D-glucosamine(anhydrous)N-Acetylmuramic acid + H2O -> N-Acetyl-D-glucosamine + 1,6-anhydrous-N-Acetylmuramate  (cytosol)
   Genes: WP_093248161.1

12. N-acetylglucosamine kinase, EC 2.7.1.59
   N-Acetyl-D-glucosamine + ATP -> N-Acetyl-D-glucosamine 6-phosphate + ADP + H+  (cytosol)

13. 1,6-anhydrous-N-Acetylmuramate kinase
   1,6-anhydrous-N-Acetylmuramate + ATP + H2O -> N-acetylmuramate 6-phosphate + ADP + H+  (cytosol)
   Genes: WP_093248038.1

14. N-Acetyl-D-glucosamine(anhydrous)N-Acetylmuramyl-tetrapeptide beta -1,4-N-acetylglucosaminidase
   N-Acetyl-D-glucosamine(anhydrous)N-Acetylmuramyl-tetrapeptide + H2O -> N-Acetyl-D-glucosamine + 1,6-anhydrous-N-Acetylmuramyl-tetrapeptide  (cytosol)
   Genes: WP_093248161.1

15. Anhydrous-N-Acetylmuramyl-tetrapeptide amidase
   1,6-anhydrous-N-Acetylmuramyl-tetrapeptide + H2O -> L-alanine-D-glutamate-meso-2,6-diaminoheptanedioate-D-alanine + 1,6-anhydrous-N-Acetylmuramate  (cytosol)
   Genes: WP_093251240.1 or WP_093253069.1 or WP_093254951.1

16. Murein D,D-endopeptidase (murein4px4p) (periplasm)
   H2O + Two disacharide linked murein units, tetrapeptide corsslinked tetrapeptide (A2pm->D-ala) (middle of chain) -> Two linked disacharide tetrapeptide murein units (uncrosslinked, middle of chain)  (periplasm)
   Genes: WP_093247462.1 or WP_093253326.1

17. Murein lytic transglycosylase (murein4p4p) (periplasm)
   Two linked disacharide tetrapeptide murein units (uncrosslinked, middle of chain) -> 2 N-Acetyl-D-glucosamine(anhydrous)N-Acetylmuramyl-tetrapeptide  (periplasm)
   Genes: WP_093247735.1 or WP_093255033.1 or WP_093256836.1

18. Murein L,D-endopeptidase (murein3px3p) (periplasm)
   H2O + Two disacharide linked murein units, tripeptide crosslinked tripeptide (A2pm->A2pm) (middle of chain) -> Two linked disacharide tripeptide murein units (uncrosslinked, middle of chain)  (periplasm)
   Genes: WP_093248042.1 or WP_093251870.1 or WP_093252624.1 or WP_093253059.1 or WP_093254854.1

19. Murein lytic transglycosylase (murein3p3p) (periplasm)
   Two linked disacharide tripeptide murein units (uncrosslinked, middle of chain) -> 2 N-Acetyl-D-glucosamine(anhydrous)N-Acetylmuramyl-tripeptide  (periplasm)
   Genes: WP_093247735.1 or WP_093255033.1 or WP_093256836.1

20. GlcNAc-anhMurNAc tripeptide transport in via proton symport (periplasm)
   N-Acetyl-D-glucosamine(anhydrous)N-Acetylmuramyl-tripeptide [periplasm] + H+ [periplasm] -> N-Acetyl-D-glucosamine(anhydrous)N-Acetylmuramyl-tripeptide [cytosol] + H+ [cytosol]

21. N-Acetyl-D-glucosamine(anhydrous)N-Acetylmuramyl-tripeptide amidase
   N-Acetyl-D-glucosamine(anhydrous)N-Acetylmuramyl-tripeptide + H2O -> L-alanine-D-glutamate-meso-2,6-diaminoheptanedioate + N-Acetyl-D-glucosamine(anhydrous)N-Acetylmuramic acid  (cytosol)
   Genes: WP_093251240.1 or WP_093253069.1 or WP_093254951.1

22. N-Acetyl-D-glucosamine(anhydrous)N-Acetylmuramyl-tripeptide beta -1,4-N-acetylglucosaminidase
   N-Acetyl-D-glucosamine(anhydrous)N-Acetylmuramyl-tripeptide + H2O -> N-Acetyl-D-glucosamine + 1,6-anhydrous-N-Acetylmuramyl-tripeptide  (cytosol)
   Genes: WP_093248161.1

23. Anhydrous-N-Acetylmuramyl-tripeptide amidase
   1,6-anhydrous-N-Acetylmuramyl-tripeptide + H2O -> L-alanine-D-glutamate-meso-2,6-diaminoheptanedioate + 1,6-anhydrous-N-Acetylmuramate  (cytosol)
   Genes: WP_093251240.1 or WP_093253069.1 or WP_093254951.1

24. Murein L,D-endopeptidase (murein5px3p) (periplasm)
   H2O + Two disacharide linked murein units, pentapeptide corsslinked tripeptide (A2pm->A2pm) (middle of chain) -> Two linked disacharide pentapeptide and tripeptide murein units (uncrosslinked, middle of chain)  (periplasm)
   Genes: WP_093248042.1 or WP_093251870.1 or WP_093252624.1 or WP_093253059.1 or WP_093254854.1

25. Murein lytic transglycosylase (murein4p3p) (periplasm)
   Two linked disacharide tetrapeptide and tripeptide murein units (uncrosslinked, middle of chain) -> N-Acetyl-D-glucosamine(anhydrous)N-Acetylmuramyl-tripeptide + N-Acetyl-D-glucosamine(anhydrous)N-Acetylmuramyl-tetrapeptide  (periplasm)
   Genes: WP_093247735.1 or WP_093255033.1 or WP_093256836.1

Genes: WP_093251240.1, WP_093253069.1, WP_093254951.1, WP_093248161.1, WP_093252163.1, WP_093248038.1, WP_093247462.1, WP_093253326.1, WP_093248042.1, WP_093251870.1, WP_093252624.1, WP_093253059.1, WP_093254854.1, WP_093247735.1, WP_093255033.1, WP_093256836.1

Subsystem: Murein Recycling